A KEGG organism pathway
Organism: Nocardioides seonyuensis (Prokaryotes > Bacteria > Actinomycetota > Nocardioides)
Derived from the reference map by orthology, which does not show that the pathway is active here.
Only part of this genome's gene assignments is listed here.

## Reaction sequence 1
1) Oxaloacetate => Phosphoenolpyruvate. GTP + Oxaloacetate <=> GDP + Phosphoenolpyruvate + CO2 (R00431, EC 4.1.1.32). Catalysed by phosphoenolpyruvate carboxykinase (GTP): EXE58_06915. Alternatively: ITP + Oxaloacetate <=> IDP + Phosphoenolpyruvate + CO2 (R00726, EC 4.1.1.32). Catalysed by phosphoenolpyruvate carboxykinase (GTP): EXE58_06915.
2) Phosphoenolpyruvate <=> 2-Phospho-D-glycerate. 2-Phospho-D-glycerate <=> Phosphoenolpyruvate + H2O (R00658, EC 4.2.1.11). Catalysed by enolase 1/2/3: EXE58_03390.
3) 2-Phospho-D-glycerate <=> 3-Phospho-D-glycerate (R01518, EC 5.4.2.11). Catalysed by 2,3-bisphosphoglycerate-dependent phosphoglycerate mutase: EXE58_04640.
4) 3-Phospho-D-glycerate <=> 3-Phospho-D-glyceroyl phosphate. ATP + 3-Phospho-D-glycerate <=> ADP + 3-Phospho-D-glyceroyl phosphate (R01512, EC 2.7.2.3). Catalysed by phosphoglycerate kinase: EXE58_18185.
5) 3-Phospho-D-glyceroyl phosphate <=> D-Glyceraldehyde 3-phosphate. D-Glyceraldehyde 3-phosphate + Orthophosphate + NAD+ <=> 3-Phospho-D-glyceroyl phosphate + NADH + H+ (R01061, EC 1.2.1.12). Catalysed by glyceraldehyde 3-phosphate dehydrogenase (phosphorylating): gap (EXE58_18190).
6) D-Glyceraldehyde 3-phosphate <=> Glycerone phosphate (R01015, EC 5.3.1.1). Catalysed by triosephosphate isomerase (TIM): EXE58_18180.
7) Glycerone phosphate + D-Glyceraldehyde 3-phosphate <=> D-Fructose 1,6-bisphosphate. D-Fructose 1,6-bisphosphate <=> Glycerone phosphate + D-Glyceraldehyde 3-phosphate (R01068, EC 4.1.2.13). Catalysed by fructose-bisphosphate aldolase, class II: fbaA (EXE58_10015).
8) D-Fructose 1,6-bisphosphate => D-Fructose 6-phosphate. D-Fructose 1,6-bisphosphate + H2O <=> D-Fructose 6-phosphate + Orthophosphate (R00762, EC 3.1.3.11). Catalysed by fructose-1,6-bisphosphatase II: glpX (EXE58_02915).

## Reaction sequence 2
1) Pyruvate + Thiamin diphosphate => 2-(alpha-Hydroxyethyl)thiamine diphosphate. Pyruvate + Thiamin diphosphate <=> 2-(alpha-Hydroxyethyl)thiamine diphosphate + CO2 (R00014, EC 1.2.4.1). Catalysed by pyruvate dehydrogenase E1 component: aceE (EXE58_15110).
2) 2-(alpha-Hydroxyethyl)thiamine diphosphate + Enzyme N6-(lipoyl)lysine <=> [Dihydrolipoyllysine-residue acetyltransferase] S-acetyldihydrolipoyllysine + Thiamin diphosphate (R03270, EC 1.2.4.1). Catalysed by pyruvate dehydrogenase E1 component: aceE.
3) [Dihydrolipoyllysine-residue acetyltransferase] S-acetyldihydrolipoyllysine <=> Acetyl-CoA + Enzyme N6-(dihydrolipoyl)lysine. Acetyl-CoA + Enzyme N6-(dihydrolipoyl)lysine <=> CoA + [Dihydrolipoyllysine-residue acetyltransferase] S-acetyldihydrolipoyllysine (R02569, EC 2.3.1.12). Catalysed by pyruvate dehydrogenase E2 component (dihydrolipoyllysine-residue acetyltransferase): sucB (EXE58_15925).
* Alternative to steps 1-3: Pyruvate => Acetyl-CoA. Pyruvate + CoA + NAD+ <=> Acetyl-CoA + CO2 + NADH + H+ (R00209, EC 1.2.1.104). Catalysed by pyruvate dehydrogenase E1 component: aceE; dihydrolipoyl dehydrogenase: lpdA (EXE58_12810), lpdA (EXE58_15930); pyruvate dehydrogenase E2 component (dihydrolipoyllysine-residue acetyltransferase): sucB. Alternatively: 2 Reduced ferredoxin + Acetyl-CoA + CO2 + 2 H+ <=> 2 Oxidized ferredoxin + Pyruvate + CoA (R01196, EC 1.2.7.11). Catalysed by 2-oxoglutarate/2-oxoacid ferredoxin oxidoreductase subunit alpha: EXE58_05030; 2-oxoglutarate/2-oxoacid ferredoxin oxidoreductase subunit beta: EXE58_05035.
4) Enzyme N6-(dihydrolipoyl)lysine <=> Enzyme N6-(lipoyl)lysine. Enzyme N6-(dihydrolipoyl)lysine + NAD+ <=> Enzyme N6-(lipoyl)lysine + NADH + H+ (R07618, EC 1.8.1.4). Catalysed by dihydrolipoyl dehydrogenase: lpdA.

## Reaction sequence 3 (genes listed for only part of it)
1) alpha-D-Glucose => alpha-D-Glucose 6-phosphate. ATP + alpha-D-Glucose <=> ADP + alpha-D-Glucose 6-phosphate (R01786, EC 2.7.1.2). Catalysed by glucokinase: EXE58_00350. Alternatively: Polyphosphate + alpha-D-Glucose <=> Polyphosphate + alpha-D-Glucose 6-phosphate (R02189, EC 2.7.1.63). Catalysed by polyphosphate glucokinase: EXE58_07570.
2) alpha-D-Glucose 6-phosphate <=> D-Fructose 6-phosphate (R13199, EC 5.3.1.9). Catalysed by glucose-6-phosphate isomerase: EXE58_18145.
3) D-Fructose 6-phosphate => D-Fructose 1,6-bisphosphate. Reaction R00756 or R05805.
4) D-Fructose 1,6-bisphosphate <=> Glycerone phosphate + D-Glyceraldehyde 3-phosphate. Reaction R01068 (fbaA), as in step 7 of reaction sequence 1.
5) Glycerone phosphate <=> D-Glyceraldehyde 3-phosphate. Reaction R01015 (EXE58_18180), as in step 6 of reaction sequence 1.
6) D-Glyceraldehyde 3-phosphate <=> 3-Phospho-D-glyceroyl phosphate. Reaction R01061 (gap), as in step 5 of reaction sequence 1.
7) 3-Phospho-D-glyceroyl phosphate <=> 3-Phospho-D-glycerate. Reaction R01512 (EXE58_18185), as in step 4 of reaction sequence 1.
8) 3-Phospho-D-glycerate <=> 2-Phospho-D-glycerate. Reaction R01518 (EXE58_04640), as in step 3 of reaction sequence 1.
9) 2-Phospho-D-glycerate <=> Phosphoenolpyruvate. Reaction R00658 (EXE58_03390), as in step 2 of reaction sequence 1.
10) Phosphoenolpyruvate => Pyruvate. ATP + Pyruvate <=> ADP + Phosphoenolpyruvate (R00200, EC 2.7.1.40). Catalysed by pyruvate kinase: pyk (EXE58_16325).

## Further reactions
* alpha-D-Glucose <=> beta-D-Glucose (R01602, EC 5.1.3.3). Catalysed by aldose 1-epimerase: EXE58_17095.
* beta-D-Glucose => beta-D-Glucose 6-phosphate. ATP + beta-D-Glucose <=> ADP + beta-D-Glucose 6-phosphate (R01600, EC 2.7.1.2). Catalysed by glucokinase: EXE58_00350.
* beta-D-Glucose => beta-D-Glucose 6-phosphate. Polyphosphate + beta-D-Glucose <=> Polyphosphate + beta-D-Glucose 6-phosphate (R02187, EC 2.7.1.63). Catalysed by polyphosphate glucokinase: EXE58_07570.
* alpha-D-Glucose 6-phosphate <=> beta-D-Glucose 6-phosphate (R02739, EC 5.3.1.9). Catalysed by glucose-6-phosphate isomerase: EXE58_18145.
* alpha-D-Glucose 6-phosphate <=> beta-D-Fructose 6-phosphate (R02740, EC 5.3.1.9). Catalysed by glucose-6-phosphate isomerase: EXE58_18145.
* D-Fructose 6-phosphate <=> D-Fructose 1,6-bisphosphate. Diphosphate + D-Fructose 6-phosphate <=> Orthophosphate + D-Fructose 1,6-bisphosphate (R00764, EC 2.7.1.90). Catalysed by diphosphate-dependent phosphofructokinase: EXE58_00290.
* Pyruvate <=> Phosphoenolpyruvate. ATP + Pyruvate + Orthophosphate <=> AMP + Phosphoenolpyruvate + Diphosphate (R00206, EC 2.7.9.1). Catalysed by pyruvate, orthophosphate dikinase: EXE58_14400.
* Acetate => Acetyl-CoA. ATP + Acetate + CoA <=> AMP + Diphosphate + Acetyl-CoA (R00235, EC 6.2.1.1). Catalysed by acetyl-CoA synthetase: acs (EXE58_06500), EXE58_10935, EXE58_14715.
* Acetaldehyde <=> Acetate. Acetaldehyde + NAD+ + H2O <=> Acetate + NADH + H+ (R00710, EC 1.2.1.3). Catalysed by aldehyde dehydrogenase (NAD+): EXE58_12720.
* D-Glucose 1-phosphate <=> alpha-D-Glucose 6-phosphate (R00959, EC 5.4.2.2). Catalysed by phosphoglucomutase: EXE58_16220.

This pathway is Glycolysis / Gluconeogenesis - Nocardioides seonyuensis.
KEGG pathway nsn00010
Class: Metabolism > Carbohydrate metabolism

Glycolysis is the process of converting glucose into pyruvate and generating small amounts of ATP (energy) and NADH (reducing power). It is a central pathway that produces important precursor metabolites: six-carbon compounds of glucose-6P and fructose-6P and three-carbon compounds of glycerone-P, glyceraldehyde-3P, glycerate-3P, phosphoenolpyruvate, and pyruvate. Acetyl-CoA, another important precursor metabolite, is produced by oxidative decarboxylation of pyruvate. When the enzyme genes of this pathway are examined in completely sequenced genomes, the reaction steps of three-carbon compounds from glycerone-P to pyruvate form a conserved core module, which is found in almost all organisms and which sometimes contains operon structures in bacterial genomes. Gluconeogenesis is a synthesis pathway of glucose from noncarbohydrate precursors. It is essentially a reversal of glycolysis with minor variations of alternative paths.

## Modules complete in this genome
* Glycolysis, core module involving three-carbon compounds (M00002)
* Gluconeogenesis, oxaloacetate => fructose-6P (M00003)
* Pyruvate oxidation, pyruvate => acetyl-CoA (M00307)
